Organism: Triticum aestivum
Source: MapMan bin assignment (PLAZA 5.0)

Genes assigned to this bin (3):
- LOC123102777 (deaminated glutathione amidase, chloroplastic/cytosolic)
- LOC123110975 (deaminated glutathione amidase, chloroplastic/cytosolic)
- LOC123119986 (deaminated glutathione amidase, chloroplastic/cytosolic)

MapMan bin: Redox homeostasis > glutathione-based redox regulation > glutathione degradation > deaminated-glutathione amidase
Identifier: 10.3.2.3
Parent bin: Redox homeostasis > glutathione-based redox regulation > glutathione degradation
